# Protein homeostasis > ubiquitin-proteasome system > ubiquitin-fold protein conjugation > ubiquitin conjugation (ubiquitylation) > polyubiquitination > Ubc13-Uev1 conjugating E2 complex > component Uev1

Organism: Ceratophyllum demersum
Source: MapMan bin assignment (PLAZA 5.0)

Genes assigned to this bin (3):
- CDE11G1121
- CDE05G3550
- CDE08G0251

Identifier: 19.2.2.1.5.1.2
Parent bin: Protein homeostasis > ubiquitin-proteasome system > ubiquitin-fold protein conjugation > ubiquitin conjugation (ubiquitylation) > polyubiquitination > Ubc13-Uev1 conjugating E2 complex
